# Steroid biosynthesis - Anopheles darlingi (American malaria mosquito)
KEGG pathway adar00100
Organism: Anopheles darlingi (American malaria mosquito) (Eukaryotes > Animals > Insects > Diptera)
Projected from a reference pathway through KEGG orthologs, so not all of it need apply to this organism.
Only part of this genome's gene assignments is listed here.
Class: Metabolism > Lipid metabolism

Reactions
- 4,4-Dimethyl-5alpha-cholesta-8,14,24-trien-3beta-ol => 14-Demethyllanosterol. 14-Demethyllanosterol + NADP+ <=> 4,4-Dimethyl-5alpha-cholesta-8,14,24-trien-3beta-ol + NADPH + H+ (R05639, EC 1.3.1.70). Catalysed by Delta14-sterol reductase (lamin-B receptor): LBR (125952701).
